Urea degradation in Gonapodya prolifera JEL478

Class: Nitrogen metabolism. Proteins placed by automatic annotation (unreviewed entries).

Sub-pathway: CO(2) and NH(3) from urea (urease route)
Step 1 of 1: urease (EC 3.5.1.5). Genes: M427DRAFT_101293 (A0A139A6S1), M427DRAFT_57711 (A0A139ABR7)
  urea + 2 H2O + H(+) = hydrogencarbonate + 2 NH4(+) [RHEA:20557]
